IMP biosynthesis via de novo pathway in Thomasclavelia cocleata

Class: Purine metabolism. Proteins placed by automatic annotation (unreviewed entries).

Sub-pathway: IMP from 5-formamido-1-(5-phospho-D-ribosyl)imidazole-4-carboxamide
Step 1 of 1: IMP cyclohydrolase (EC 3.5.4.10); phosphoribosylaminoimidazolecarboxamide formyltransferase (EC 2.1.2.3). Genes: purH (SAMN04489758_11217, A0A1I0EKI2)
  IMP + H2O = 5-formamido-1-(5-phospho-D-ribosyl)imidazole-4-carboxamide [RHEA:18445]
  (6R)-10-formyltetrahydrofolate + 5-amino-1-(5-phospho-beta-D-ribosyl)imidazole-4-carboxamide = 5-formamido-1-(5-phospho-D-ribosyl)imidazole-4-carboxamide + (6S)-5,6,7,8-tetrahydrofolate [RHEA:22192]

Sub-pathway: N(1)-(5-phospho-D-ribosyl)glycinamide from 5-phospho-alpha-D-ribose 1-diphosphate
Step 1 of 2: amidophosphoribosyltransferase (EC 2.4.2.14). Genes: purF (SAMN04489758_11240, A0A1I0EMD6), SAMN04489758_1537 (A0A1I0HKT1)
  5-phospho-beta-D-ribosylamine + L-glutamate + diphosphate = 5-phospho-alpha-D-ribose 1-diphosphate + L-glutamine + H2O [RHEA:14905]
Step 2 of 2: phosphoribosylamine--glycine ligase (EC 6.3.4.13). Genes: purD (SAMN04489758_11216, A0A1I0EKH0)
  5-phospho-beta-D-ribosylamine + glycine + ATP = N(1)-(5-phospho-beta-D-ribosyl)glycinamide + ADP + phosphate + H(+) [RHEA:17453]

Sub-pathway: N(2)-formyl-N(1)-(5-phospho-D-ribosyl)glycinamide from N(1)-(5-phospho-D-ribosyl)glycinamide (10-formyl THF route)
Step 1 of 1: phosphoribosylglycinamide formyltransferase 1 (EC 2.1.2.2). Genes: purN (SAMN04489758_11218, A0A1I0EME3)
  N(1)-(5-phospho-beta-D-ribosyl)glycinamide + (6R)-10-formyltetrahydrofolate = N(2)-formyl-N(1)-(5-phospho-beta-D-ribosyl)glycinamide + (6S)-5,6,7,8-tetrahydrofolate + H(+) [RHEA:15053]

Sub-pathway: 5-amino-1-(5-phospho-D-ribosyl)imidazole from N(2)-formyl-N(1)-(5-phospho-D-ribosyl)glycinamide
Step 2 of 2: phosphoribosylformylglycinamidine cyclo-ligase (EC 6.3.3.1). Genes: purM (SAMN04489758_11219, A0A1I0EKV6)
  2-formamido-N(1)-(5-O-phospho-beta-D-ribosyl)acetamidine + ATP = 5-amino-1-(5-phospho-beta-D-ribosyl)imidazole + ADP + phosphate + H(+) [RHEA:23032]

Sub-pathway: 5-amino-1-(5-phospho-D-ribosyl)imidazole-4-carboxylate from 5-amino-1-(5-phospho-D-ribosyl)imidazole (N5-CAIR route)
Step 2 of 2: 5-(carboxyamino)imidazole ribonucleotide mutase (EC 5.4.99.18). Genes: purE (SAMN04489758_11221, A0A1I0ELA3)
  5-carboxyamino-1-(5-phospho-D-ribosyl)imidazole + H(+) = 5-amino-1-(5-phospho-D-ribosyl)imidazole-4-carboxylate [RHEA:13193]

Sub-pathway: 5-amino-1-(5-phospho-D-ribosyl)imidazole-4-carboxamide from 5-amino-1-(5-phospho-D-ribosyl)imidazole-4-carboxylate
Step 1 of 2: phosphoribosylaminoimidazolesuccinocarboxamide synthase (EC 6.3.2.6). Genes: purC (SAMN04489758_11220, A0A1I0EN30)
  5-amino-1-(5-phospho-D-ribosyl)imidazole-4-carboxylate + L-aspartate + ATP = (2S)-2-[5-amino-1-(5-phospho-beta-D-ribosyl)imidazole-4-carboxamido]succinate + ADP + phosphate + 2 H(+) [RHEA:22628]
Step 2 of 2: adenylosuccinate lyase (EC 4.3.2.2). Genes: SAMN04489758_11214 (A0A1I0EKU5)
  N(6)-(1,2-dicarboxyethyl)-AMP = fumarate + AMP [RHEA:16853]
  (2S)-2-[5-amino-1-(5-phospho-beta-D-ribosyl)imidazole-4-carboxamido]succinate = 5-amino-1-(5-phospho-beta-D-ribosyl)imidazole-4-carboxamide + fumarate [RHEA:23920]
